# Phenylalanine, tyrosine and tryptophan biosynthesis - Liquorilactobacillus nagelii
KEGG pathway lng00400
Organism: Liquorilactobacillus nagelii (Prokaryotes > Bacteria > Bacilli > Liquorilactobacillus)
Projected from a reference pathway through KEGG orthologs, so not all of it need apply to this organism.
Class: Metabolism > Amino acid metabolism

Shikimate pathway, phosphoenolpyruvate + erythrose-4P => chorismate (module M00022, partly present)
(1) Phosphoenolpyruvate + D-Erythrose 4-phosphate => 2-Dehydro-3-deoxy-D-arabino-heptonate 7-phosphate. Phosphoenolpyruvate + D-Erythrose 4-phosphate + H2O <=> 2-Dehydro-3-deoxy-D-arabino-heptonate 7-phosphate + Orthophosphate (R01826, EC 2.5.1.54). Catalysed by 3-deoxy-7-phosphoheptulonate synthase: BSQ50_03555.
(2) 2-Dehydro-3-deoxy-D-arabino-heptonate 7-phosphate => 3-Dehydroquinate. 2-Dehydro-3-deoxy-D-arabino-heptonate 7-phosphate <=> 3-Dehydroquinate + Orthophosphate (R03083, EC 4.2.3.4). Catalysed by 3-dehydroquinate synthase: BSQ50_03560.
(3) 3-Dehydroquinate <=> 3-Dehydroshikimate. 3-Dehydroquinate <=> 3-Dehydroshikimate + H2O (R03084, EC 4.2.1.10). Catalysed by 3-dehydroquinate dehydratase I: BSQ50_03540, BSQ50_05285.
(4) 3-Dehydroshikimate <=> Shikimate. Reaction R02413. No gene is listed for this step.
(5) Shikimate => Shikimate 3-phosphate. ATP + Shikimate <=> ADP + Shikimate 3-phosphate (R02412, EC 2.7.1.71). Catalysed by shikimate kinase: BSQ50_02800.
(6) Shikimate 3-phosphate <=> 5-O-(1-Carboxyvinyl)-3-phosphoshikimate. Phosphoenolpyruvate + Shikimate 3-phosphate <=> Orthophosphate + 5-O-(1-Carboxyvinyl)-3-phosphoshikimate (R03460, EC 2.5.1.19). Catalysed by 3-phosphoshikimate 1-carboxyvinyltransferase: BSQ50_02790.
(7) 5-O-(1-Carboxyvinyl)-3-phosphoshikimate => Chorismate. 5-O-(1-Carboxyvinyl)-3-phosphoshikimate <=> Chorismate + Orthophosphate (R01714, EC 4.2.3.5). Catalysed by chorismate synthase: BSQ50_02780.

Further reactions
  Indoleglycerol phosphate <=> L-Tryptophan. L-Serine + Indoleglycerol phosphate <=> L-Tryptophan + D-Glyceraldehyde 3-phosphate + H2O (R02722, EC 4.2.1.20). Catalysed by tryptophan synthase beta chain: BSQ50_03725.
  Phenylpyruvate <=> L-Phenylalanine. L-Phenylalanine + 2-Oxoglutarate <=> Phenylpyruvate + L-Glutamate (R00694, EC 2.6.1.9). Catalysed by histidinol-phosphate aminotransferase: BSQ50_08520, BSQ50_10925.
  Prephenate <=> 3-(4-Hydroxyphenyl)pyruvate. Prephenate + NAD+ <=> 3-(4-Hydroxyphenyl)pyruvate + CO2 + NADH + H+ (R01728, EC 1.3.1.12). Catalysed by prephenate dehydrogenase: BSQ50_02795.
  3-(4-Hydroxyphenyl)pyruvate <=> L-Tyrosine. L-Tyrosine + 2-Oxoglutarate <=> 3-(4-Hydroxyphenyl)pyruvate + L-Glutamate (R00734, EC 2.6.1.9). Catalysed by histidinol-phosphate aminotransferase: BSQ50_08520, BSQ50_10925.
  Indoleglycerol phosphate <=> Indole. Indoleglycerol phosphate <=> Indole + D-Glyceraldehyde 3-phosphate (R02340, EC 4.2.1.20). Catalysed by tryptophan synthase beta chain: BSQ50_03725.
  Indole => L-Tryptophan. L-Serine + Indole <=> L-Tryptophan + H2O (R00674, EC 4.2.1.20). Catalysed by tryptophan synthase beta chain: BSQ50_03725.
